Cell cycle organisation > organelle division > plastid division > peptidoglycan system > UDP-N-acetylmuramic acid pentapeptide formation > D-alanine:D-alanine ligase (DDL)
Solanum tuberosum, MapMan bin assignment (PLAZA 5.0)

Identifier: 13.6.1.8.2.5
Parent bin: Cell cycle organisation > organelle division > plastid division > peptidoglycan system > UDP-N-acetylmuramic acid pentapeptide formation

Genes assigned to this bin (1):
- PGSC0003DMG400011105
